Organism: Cucumis sativus
Source: MapMan bin assignment (MapMan store resource 536)

Genes assigned to this bin (1):
- csav3_3g031420

MapMan bin: Protein biosynthesis > ribosome biogenesis > rRNA biosynthesis > rRNA transcription > regulatory protein (NCL)
Identifier: 17.1.1.1.1
Parent bin: Protein biosynthesis > ribosome biogenesis > rRNA biosynthesis > rRNA transcription
